Pathway: Teichoic acid biosynthesis - Pantoea agglomerans C410P1
KEGG pathway pagc00552
Organism: Pantoea agglomerans C410P1 (Prokaryotes > Bacteria > Enterobacteria > Pantoea)
The steps and any description are KEGG's general ones. This genome's genes are matched to them by orthology.
Class: Metabolism > Glycan biosynthesis and metabolism

Teichoic acids (TAs) are a class of cell surface glycopolymers found in the cell wall of Gram-positive bacteria. They are anionic polymers consisting of glycerol phosphate (GroP) or ribitol phosphate (RboP) repeat units linked by phosphodiester bonds. There are two types of teichoic acids: wall teichoic acid (WTA), which is attached to peptidoglycan by a disaccharide linkage unit, and lipoteichoic acid (LTA), which is attached to the plasma membrane by the Glc-DAG anchor. The repat units of both WTA and LTA may further be modified by glycosyl residues and/or D-alanine esters, generating structural variations.

Reactions
* di-trans,poly-cis-Undecaprenyl diphosphate => di-trans,poly-cis-Undecaprenyl phosphate. di-trans,poly-cis-Undecaprenyl diphosphate + H2O <=> di-trans,poly-cis-Undecaprenyl phosphate + Orthophosphate (R05627, EC 3.6.1.27). Catalysed by undecaprenyl-diphosphatase: BEE12_03910; undecaprenyl-diphosphatase: BEE12_13225.
* UDP-N-acetyl-D-glucosamine + di-trans,poly-cis-Undecaprenyl phosphate => N-Acetyl-alpha-D-glucosaminyl-diphospho-ditrans,octacis-undecaprenol. UDP-N-acetyl-D-glucosamine + di-trans,poly-cis-Undecaprenyl phosphate <=> N-Acetyl-alpha-D-glucosaminyl-diphospho-ditrans,octacis-undecaprenol + UMP (R12859, EC 2.7.8.33). Catalysed by UDP-GlcNAc:undecaprenyl-phosphate/decaprenyl-phosphate GlcNAc-1-phosphate transferase: BEE12_07430.
